Organism: Roseateles oligotrophus. Proteins placed by automatic annotation (unreviewed entries).

Sub-pathway: (S)-tetrahydrodipicolinate from L-aspartate
Step 1 of 4: aspartate kinase (EC 2.7.2.4). Genes: HNP55_000361 (A0A840L1U5)
  L-aspartate + ATP = 4-phospho-L-aspartate + ADP [RHEA:23776]
Step 2 of 4: aspartate-semialdehyde dehydrogenase (EC 1.2.1.11). Genes: asd (HNP55_002621, A0A840LB79)
  L-aspartate 4-semialdehyde + phosphate + NADP(+) = 4-phospho-L-aspartate + NADPH + H(+) [RHEA:24284]
Step 3 of 4: 4-hydroxy-tetrahydrodipicolinate synthase (EC 4.3.3.7). Genes: dapA (HNP55_002464, A0A840L843)
  L-aspartate 4-semialdehyde + pyruvate = (2S,4S)-4-hydroxy-2,3,4,5-tetrahydrodipicolinate + H2O + H(+) [RHEA:34171]
Step 4 of 4: 4-hydroxy-tetrahydrodipicolinate reductase (EC 1.17.1.8). Genes: dapB (HNP55_001367, A0A840L860)
  (S)-2,3,4,5-tetrahydrodipicolinate + NADP(+) + H2O = (2S,4S)-4-hydroxy-2,3,4,5-tetrahydrodipicolinate + NADPH + H(+) [RHEA:35331]
  (S)-2,3,4,5-tetrahydrodipicolinate + NAD(+) + H2O = (2S,4S)-4-hydroxy-2,3,4,5-tetrahydrodipicolinate + NADH + H(+) [RHEA:35323]

Sub-pathway: LL-2,6-diaminopimelate from (S)-tetrahydrodipicolinate (succinylase route)
Step 1 of 3: 2,3,4,5-tetrahydropyridine-2,6-dicarboxylate N-succinyltransferase (EC 2.3.1.117). Genes: dapD (HNP55_002643, A0A840LFM7)
  (S)-2,3,4,5-tetrahydrodipicolinate + succinyl-CoA + H2O = (S)-2-succinylamino-6-oxoheptanedioate + CoA [RHEA:17325]
Step 3 of 3: succinyl-diaminopimelate desuccinylase (EC 3.5.1.18). Genes: dapE (HNP55_002641, A0A840LB96)
  N-succinyl-(2S,6S)-2,6-diaminopimelate + H2O = (2S,6S)-2,6-diaminopimelate + succinate [RHEA:22608]

Sub-pathway: DL-2,6-diaminopimelate from LL-2,6-diaminopimelate
Step 1 of 1: diaminopimelate epimerase (EC 5.1.1.7). Genes: dapF (HNP55_004179, A0A840LK09)
  (2S,6S)-2,6-diaminopimelate = meso-2,6-diaminopimelate [RHEA:15393]

Sub-pathway: L-lysine from DL-2,6-diaminopimelate
Step 1 of 1: diaminopimelate decarboxylase (EC 4.1.1.20). Genes: lysA (HNP55_004040, A0A840LBE5)
  meso-2,6-diaminopimelate + H(+) = L-lysine + CO2 [RHEA:15101]

Pathway: L-lysine biosynthesis via DAP pathway (amino-acid biosynthesis) in Roseateles oligotrophus.
